Pathway: Protein processing in endoplasmic reticulum - Anopheles arabiensis
KEGG pathway aara04141
Organism: Anopheles arabiensis (Eukaryotes > Animals > Insects > Diptera)
The steps and any description are KEGG's general ones. This genome's genes are matched to them by orthology.
Class: Genetic Information Processing > Folding, sorting and degradation

Interactions and regulation (reference wiring, genes placed by orthology):
Sec13/Sec31 binds Sec23/Sec24AB/Sec24CD and Sar1.
120902301 [PREB] activates Sar1.
Ero1L activates Pdi group (Pdi, CaBP1, wbl, prtp).
120901727 [BCAP31] binds the complex of l(1)G0320 group (l(1)G0320, SsRbeta, Tapdelta, 120901527 [SSR3]) + Sec61alpha/120904402 [SEC61B]/120903789 [SEC61G].
Svip inhibits Gint3/p47/120900365 [UBXN1_4] and Npl4.
Svip binds TER94.
Gint3/p47/120900365 [UBXN1_4] binds TER94.
Npl4 binds TER94 and Ufd1-like.
120908664 [EIF2AK3] activates eIF2alpha by phosphorylation.
eIF2alpha activates crc.
wfs1 inhibits Atf6.
Ire1 activates Xbp1.
Ask1 activates 120898722 [MAP2K7].
120898722 [MAP2K7] activates bsk/120903080 [JNK].

Genes:
Sec61alpha (120904792): protein transport protein Sec61 subunit alpha [K10956]
120904402: protein transport protein Sec61 subunit beta-like [K09481]
120903789: protein transport protein Sec61 subunit gamma [K07342]
Trp1 (120905201): translocation protein SEC62 [K12275]
Sec63 (120894876): translocation protein SEC63 homolog [K09540]
120899852: dolichyl-diphosphooligosaccharide--protein glycosyltransferase subunit 1 [K12666]
OstDelta (120898220): dolichyl-diphosphooligosaccharide--protein glycosyltransferase subunit 2 [K12667]
Dad1 (120904554): dolichyl-diphosphooligosaccharide--protein glycosyltransferase subunit DAD1 [K12668]
Ost48 (120908756): dolichyl-diphosphooligosaccharide--protein glycosyltransferase 48 kDa subunit [K12670]
120896617: dolichyl-diphosphooligosaccharide--protein glycosyltransferase subunit 4 [K00730]
Stt3B (120898843): dolichyl-diphosphooligosaccharide--protein glycosyltransferase subunit STT3B [K07151; EC 2.4.99.18]
Stt3A (120906188): dolichyl-diphosphooligosaccharide--protein glycosyltransferase subunit STT3A [K07151; EC 2.4.99.18]
Ostgamma (120902138): tumor suppressor candidate 3 [K19478]
120903172: putative oligosaccharyltransferase complex subunit CG9662 isoform X1 [K26501]
kud (120895900): transmembrane protein 258 [K26502]
120893773: protein KRTCAP2 homolog [K28202]
alt (120897072): ribosome-binding protein 1 isoform X1 [K14000]
Sil1 (120895867): LOW QUALITY PROTEIN: nucleotide exchange factor Sil1 [K14001]
Grp170 (120893951): hypoxia up-regulated protein 1 [K09486]
Hsc70-3 (120897567): LOW QUALITY PROTEIN: endoplasmic reticulum chaperone BiP [K09490; EC 5.6.1.10]
shv (120903373): dnaJ homolog shv [K09517]
120906489: uncharacterized protein F54F2.9 [K09521]
P58IPK (120893809): dnaJ homolog subfamily C member 3 [K09523]
Gp93 (120905538): endoplasmin [K09487]
GCS2alpha (120905620): neutral alpha-glucosidase AB [K05546; EC 3.2.1.207]
GCS2beta (120898892): glucosidase 2 subunit beta [K08288]
120897957: calnexin-like isoform X1 [K08054]
120895506: protein disulfide-isomerase A3 [K08056; EC 5.3.4.1]
120894576: calreticulin [K08057]
alpha-Man-Ia (120905522): mannosyl-oligosaccharide alpha-1,2-mannosidase IA [K01230; EC 3.2.1.113]
alpha-Man-Ib (120895336): endoplasmic reticulum mannosyl-oligosaccharide 1,2-alpha-mannosidase isoform X1 [K23741; EC 3.2.1.209]
120893619: vesicular integral-membrane protein VIP36 [K10082]
ergic53 (120898846): protein ERGIC-53 [K10080]
120902301: prolactin regulatory element-binding protein [K14003]
Sar1 (120899823): GTP-binding protein SAR1b [K07953; EC 3.6.5.-]
Sec13 (120894715): protein SEC13 homolog [K14004]
Sec31 (120900713): protein transport protein Sec31A isoform X1 [K14005]
Sec23 (120897762): protein transport protein Sec23A isoform X1 [K14006]
Sec24AB (120893288): protein transport protein Sec24A [K14007]
Sec24CD (120901595): protein transport protein Sec24D [K14007]
120893446: LOW QUALITY PROTEIN: UDP-glucose:glycoprotein glucosyltransferase-like [K11718; EC 2.4.1.-]
120898210: UDP-glucose:glycoprotein glucosyltransferase-like [K11718; EC 2.4.1.-]
Edem1 (120902939): ER degradation-enhancing alpha-mannosidase-like protein 2 [K10085]
Edem2 (120901427): ER degradation-enhancing alpha-mannosidase-like protein 3 [K10086]
Pdi (120901404): protein disulfide-isomerase [K09580; EC 5.3.4.1]
CaBP1 (120894242): protein disulfide-isomerase A6 homolog [K09584; EC 5.3.4.1]
wbl (120906019): protein windbeutel [K09586]
prtp (120906373): thioredoxin domain-containing protein 5 homolog [K13984; EC 5.3.4.1]
Ero1L (120895064): ero1-like protein [K10950; EC 1.8.4.-]
120901738: endoplasmic reticulum lectin 1 isoform X1 [K14008]
l(1)G0320 (120908853): translocon-associated protein subunit alpha [K13249]
SsRbeta (120896231): translocon-associated protein subunit beta [K13250]
120901527: translocon-associated protein subunit gamma [K13251]
Tapdelta (120897282): translocon-associated protein subunit delta [K04571]
120901727: B-cell receptor-associated protein 31 [K14009]
TRAM (120902964): translocating chain-associated membrane protein 1 [K14010]
Der-1 (120903193): derlin-1 [K11519]
Der-2 (120906294): derlin-2 [K13989]
120900365: UBX domain-containing protein 1-A [K24348]
Gint3 (120897199): UBX domain-containing protein 6 [K14011]
p47 (120898485): NSFL1 cofactor p47 [K14012]
Svip (120908435): small VCP/p97-interacting protein [K14014]
TER94 (120903618): transitional endoplasmic reticulum ATPase TER94 [K13525]
Npl4 (120897753): nuclear protein localization protein 4 homolog [K14015]
Ufd1-like (120893714): ubiquitin fusion degradation protein 1 homolog [K14016]
120893250: heat shock protein 70 A1-like [K03283]
120895259: heat shock protein 70 A1-like [K03283]
120895327: heat shock protein 70 A1 [K03283]
120895333: heat shock protein 70 A1-like [K03283]
120895341: heat shock protein 70 A1-like [K03283]
120895395: heat shock protein 70 A1-like [K03283]
120896075: heat shock 70 kDa protein cognate 4 [K03283]
120897009: heat shock 70 kDa protein cognate 4-like [K03283]
Droj2 (120896168): dnaJ homolog subfamily A member 1 [K09502]
120906039: dnaJ homolog subfamily A member 4-like [K09502]
120902634: dnaJ protein homolog 1 [K09507]
120895248: dnaJ homolog subfamily B member 12 [K09518]
120895722: dnaJ homolog subfamily B member 14-like [K09518]
Csp (120894525): dnaJ homolog subfamily C member 5 homolog isoform X1 [K09525]
120893239: heat shock protein 83 [K04079]
120896244: heat shock protein 83-like [K04079]
120896245: heat shock protein 83 [K04079]
Hsc70Cb (120901009): heat shock 70 kDa protein 4 isoform X1 [K09485]
120901294: BAG family molecular chaperone regulator 2 isoform X1 [K09556]
120903240: hsp70-binding protein 1 [K09562]
l(2)efl (120904015): protein lethal(2)essential for life [K09542]
120904020: protein lethal(2)essential for life-like isoform X1 [K09542]
120908501: protein lethal(2)essential for life-like [K09542]
120908502: protein lethal(2)essential for life-like [K09542]
Yod1 (120897437): ubiquitin thioesterase OTU1 [K13719; EC 3.1.2.-]
Plap (120905077): phospholipase A-2-activating protein [K14018]
120905635: UV excision repair protein RAD23 homolog B-like [K10839]
Ubqn (120898268): ubiquilin-1 [K04523]
Pngl (120895504): peptide-N(4)-(N-acetyl-beta- glucosaminyl)asparagine amidase [K01456; EC 3.5.1.52]
Ube4B (120901990): ubiquitin conjugation factor E4 B [K10597; EC 2.3.2.27]
120908664: eukaryotic translation initiation factor 2-alpha kinase-like isoform X1 [K08860; EC 2.7.11.1]
eIF2alpha (120902266): eukaryotic translation initiation factor 2 subunit 1 [K03237]
crc (120905189): uncharacterized protein LOC120905189 isoform X1 [K04374]
Atf6 (120903376): cyclic AMP-dependent transcription factor ATF-6 alpha [K09049]
wfs1 (120893247): wolframin [K14020]
S1P (120900548): membrane-bound transcription factor site-1 protease isoform X1 [K08653; EC 3.4.21.112]
S2P (120903737): membrane-bound transcription factor site-2 protease [K07765; EC 3.4.24.85]
Xbp1 (120901217): LOW QUALITY PROTEIN: uncharacterized protein LOC120901217 [K09027]
Ire1 (120905654): serine/threonine-protein kinase/endoribonuclease IRE1 [K08852; EC 2.7.11.1, 3.1.26.-]
Ask1 (120906704): mitogen-activated protein kinase kinase kinase 15 isoform X1 [K04426; EC 2.7.11.25]
120898722: dual specificity mitogen-activated protein kinase kinase hemipterous-like isoform X1 [K04431; EC 2.7.12.2]
bsk (120900223): stress-activated protein kinase JNK isoform X1 [K04440; EC 2.7.11.24]
120903080: stress-activated protein kinase JNK-like isoform X1 [K04440; EC 2.7.11.24]
120905716: E3 ubiquitin-protein ligase MARCHF6 [K10661; EC 2.3.2.27]
120900640: ubiquitin-conjugating enzyme E2 J2 [K04554; EC 2.3.2.23]
Ube2g1 (120894831): ubiquitin-conjugating enzyme E2 G1 [K10575; EC 2.3.2.23]
Ubc7 (120895814): ubiquitin-conjugating enzyme E2 G2 [K04555; EC 2.3.2.23]
sip3 (120898866): E3 ubiquitin-protein ligase HRD1 [K10601; EC 2.3.2.27]
120897406: E3 ubiquitin-protein ligase RNF185-like [K10666; EC 2.3.2.27]
Hrd3 (120905460): protein sel-1 homolog 1 [K14026]
120908713: E3 ubiquitin-protein ligase AMFR-like isoform X1 [K10636; EC 2.3.2.36]
STUB1 (120902024): E3 ubiquitin-protein ligase CHIP [K09561; EC 2.3.2.27]
eff (120906830): ubiquitin-conjugating enzyme E2-17 kDa [K06689; EC 2.3.2.23]
park (120908860): E3 ubiquitin-protein ligase parkin [K04556; EC 2.3.2.31]
120898375: RING-box protein 1A [K03868; EC 2.3.2.32]
Cul1 (120899756): cullin-1 [K03347]
120903772: S-phase kinase-associated protein 1-like [K03094]
